Organism: Pterocles burchelli. Proteins placed by automatic annotation (unreviewed entries).

Sub-pathway: CTP from cytidine
Step 1 of 3: uridine/cytidine kinase (EC 2.7.1.48). Genes: Uck2 (PTEBUR_R07761, A0A7K5YHU6), Uck1 (PTEBUR_R05184, A0A7K5YIZ8), Uckl1_0 (PTEBUR_R09223, A0A7K5YK81)
  uridine + ATP = UMP + ADP + H(+) [RHEA:16825]
  cytidine + ATP = CMP + ADP + H(+) [RHEA:24674]

Pathway: CTP biosynthesis via salvage pathway (pyrimidine metabolism) in Pterocles burchelli.
